Organism: Streptomyces paludis. Proteins placed by automatic annotation (unreviewed entries).

Sub-pathway: sulfite from sulfate
Step 2 of 3: adenylyl-sulfate kinase (EC 2.7.1.25). Genes: cysC (DVK44_28710, A0A345HWC2)
  adenosine 5'-phosphosulfate + ATP = 3'-phosphoadenylyl sulfate + ADP + H(+) [RHEA:24152]

Pathway: hydrogen sulfide biosynthesis (sulfur metabolism) in Streptomyces paludis.
